Pathway: Arabinogalactan biosynthesis - Mycobacterium - Streptomyces kanamyceticus
KEGG pathway ska00572
Organism: Streptomyces kanamyceticus (Prokaryotes > Bacteria > Actinomycetota > Streptomyces)
Genes are placed on KEGG's reference pathway by orthology. The organism may not use every step.
Class: Metabolism > Glycan biosynthesis and metabolism

Just like lipoarabinomannan (map00571), arabinogalactan (AG) is a major heteropolysaccharide found on the mycobacterium cell wall. AG consists of a linear galactan chain of galactofuranosyl (Galf) residues covalently connected to peptidoglycan (PG), with branches of three similar arabinan chains comprising arabinofuranosyl (Araf) residues. The non-reducing ends of arabinans are often covalently attached to the long fatty acids of mycolic acids. Thus, the covalently linked network of PG and mycolylated AG, termed the mycolyl-arabinogalactan-peptidoglycan (mAGP) complex, forms an exceptionally robust cell wall and provides a permeability barrier to antibiotics.

Reactions:
* Decaprenol phosphate + UDP-N-acetyl-D-glucosamine => GlcNAc-pyrophosphoryldecaprenol. UDP-N-acetyl-D-glucosamine + Decaprenol phosphate <=> UMP + GlcNAc-pyrophosphoryldecaprenol (R12075, EC 2.7.8.35). Catalysed by UDP-GlcNAc:undecaprenyl-phosphate/decaprenyl-phosphate GlcNAc-1-phosphate transferase: CP970_13685.

Other genes on the map:
* CP970_26785: hypothetical protein [K13687; EC 2.4.2.-]
* CP970_28370: hypothetical protein [K13687; EC 2.4.2.-]
* CP970_17190: DUF2029 domain-containing protein [K16647; EC 2.4.2.47]
* CP970_30020: DUF3367 domain-containing protein [K16648; EC 2.4.2.-]
